Transport, Inner Membrane in Limnoraphis robusta CS 951
Subsystem of EMBL GEMs Limnoraphis robusta CS 951, a genome-scale metabolic model of Limnoraphis robusta CS 951. It holds 103 reactions and 28 genes.
The model file names no subsystems; reactions are grouped by the subsystem or pathway that their identifiers have in BiGG, VMH, KEGG or MetaCyc, so a group may be only a fragment of its pathway.

- 1,2-Diacyl-sn-glycerol (didodecanoyl, n-C12:0) [periplasm] → 1,2-Diacyl-sn-glycerol (didodecanoyl, n-C12:0) [cytosol]. 1,2 diacylglycerol transport via flipping (periplasm to cytoplasm, n-C12:0), no gene assigned.
- 1,2-Diacyl-sn-glycerol (ditetradecanoyl, n-C14:0) [periplasm] → 1,2-Diacyl-sn-glycerol (ditetradecanoyl, n-C14:0) [cytosol]. 1,2 diacylglycerol transport via flipping (periplasm to cytoplasm, n-C14:0), no gene assigned.
- 1,2-Diacyl-sn-glycerol (ditetradec-7-enoyl, n-C14:1) [periplasm] → 1,2-Diacyl-sn-glycerol (ditetradec-7-enoyl, n-C14:1) [cytosol]. 1,2 diacylglycerol transport via flipping (periplasm to cytoplasm, n-C14:1), no gene assigned.
- 1,2-Diacyl-sn-glycerol (dihexadecanoyl, n-C16:0) [periplasm] → 1,2-Diacyl-sn-glycerol (dihexadecanoyl, n-C16:0) [cytosol]. 1,2 diacylglycerol transport via flipping (periplasm to cytoplasm, n-C16:0), no gene assigned.
- 1,2-Diacyl-sn-glycerol (dihexadec-9-enoyl, n-C16:1) [periplasm] → 1,2-Diacyl-sn-glycerol (dihexadec-9-enoyl, n-C16:1) [cytosol]. 1,2 diacylglycerol transport via flipping (periplasm to cytoplasm, n-C16:1), no gene assigned.
- 1,2-Diacyl-sn-glycerol (dioctadecanoyl, n-C18:0) [periplasm] → 1,2-Diacyl-sn-glycerol (dioctadecanoyl, n-C18:0) [cytosol]. 1,2 diacylglycerol transport via flipping (periplasm to cytoplasm, n-C18:0), no gene assigned.
- 1,2-Diacyl-sn-glycerol (dioctadec-11-enoyl, n-C18:1) [periplasm] → 1,2-Diacyl-sn-glycerol (dioctadec-11-enoyl, n-C18:1) [cytosol]. 1,2 diacylglycerol transport via flipping (periplasm to cytoplasm, n-C18:1), no gene assigned.
- ATP [cytosol] + H2O [cytosol] + 1,4-alpha-D-glucan [periplasm] → 1,4-alpha-D-glucan [cytosol] + ADP [cytosol] + H+ [cytosol] + Phosphate [cytosol]. 1,4-alpha-D-glucan transport via ABC system (periplasm), no gene assigned.
- 2-Acyl-sn-glycero-3-phosphoethanolamine (n-C12:0) [periplasm] → 2-Acyl-sn-glycero-3-phosphoethanolamine (n-C12:0) [cytosol]. 2-Acyl-sn-glycero-3-phosphoethanolamine (n-C12:0) transporter via facilitated diffusion (periplasm), no gene assigned.
- 2-Acyl-sn-glycero-3-phosphoethanolamine (n-C14:0) [periplasm] → 2-Acyl-sn-glycero-3-phosphoethanolamine (n-C14:0) [cytosol]. 2-Acyl-sn-glycero-3-phosphoethanolamine (n-C14:0) transporter via facilitated diffusion (periplasm), no gene assigned.
- 2-Acyl-sn-glycero-3-phosphoethanolamine (n-C14:1) [periplasm] → 2-Acyl-sn-glycero-3-phosphoethanolamine (n-C14:1) [cytosol]. 2-Acyl-sn-glycero-3-phosphoethanolamine (n-C14:1) transporter via facilitated diffusion (periplasm), no gene assigned.
- 2-Acyl-sn-glycero-3-phosphoethanolamine (n-C16:0) [periplasm] → 2-Acyl-sn-glycero-3-phosphoethanolamine (n-C16:0) [cytosol]. 2-Acyl-sn-glycero-3-phosphoethanolamine (n-C16:0) transporter via facilitated diffusion (periplasm), no gene assigned.
- 2-Acyl-sn-glycero-3-phosphoethanolamine (n-C16:1) [periplasm] → 2-Acyl-sn-glycero-3-phosphoethanolamine (n-C16:1) [cytosol]. 2-Acyl-sn-glycero-3-phosphoethanolamine (n-C16:1) transporter via facilitated diffusion (periplasm), no gene assigned.
- 2-Acyl-sn-glycero-3-phosphoethanolamine (n-C18:0) [periplasm] → 2-Acyl-sn-glycero-3-phosphoethanolamine (n-C18:0) [cytosol]. 2-Acyl-sn-glycero-3-phosphoethanolamine (n-C18:0) transporter via facilitated diffusion (periplasm), no gene assigned.
- 2-Acyl-sn-glycero-3-phosphoethanolamine (n-C18:1) [periplasm] → 2-Acyl-sn-glycero-3-phosphoethanolamine (n-C18:1) [cytosol]. 2-Acyl-sn-glycero-3-phosphoethanolamine (n-C18:1) transporter via facilitated diffusion (periplasm), no gene assigned.
- 2-Acyl-sn-glycero-3-phosphoglycerol (n-C12:0) [periplasm] → 2-Acyl-sn-glycero-3-phosphoglycerol (n-C12:0) [cytosol]. 2-Acyl-sn-glycero-3-phosphoglycerol (n-C12:0) transporter via facilitated diffusion (periplasm), no gene assigned.
- 2-Acyl-sn-glycero-3-phosphoglycerol (n-C14:0) [periplasm] → 2-Acyl-sn-glycero-3-phosphoglycerol (n-C14:0) [cytosol]. 2-Acyl-sn-glycero-3-phosphoglycerol (n-C14:0) transporter via facilitated diffusion (periplasm), no gene assigned.
- 2-Acyl-sn-glycero-3-phosphoglycerol (n-C16:1) [periplasm] → 2-Acyl-sn-glycero-3-phosphoglycerol (n-C16:1) [cytosol]. 2-Acyl-sn-glycero-3-phosphoglycerol (n-C16:1) transporter via facilitated diffusion (periplasm), no gene assigned.
- 2-Acyl-sn-glycero-3-phosphoglycerol (n-C18:1) [periplasm] → 2-Acyl-sn-glycero-3-phosphoglycerol (n-C18:1) [cytosol]. 2-Acyl-sn-glycero-3-phosphoglycerol (n-C18:1) transporter via facilitated diffusion (periplasm), no gene assigned.
- H+ [periplasm] + 3-Methylbutanoic acid [periplasm] → H+ [cytosol] + 3-Methylbutanoic acid [cytosol]. H+/Isovalerate symport (periplasm), encoded by WP_046278955.1.
- Sodium [periplasm] + 3-Methylbutanoic acid [periplasm] → Sodium [cytosol] + 3-Methylbutanoic acid [cytosol]. Na+/Isovalerate symport (periplasm), encoded by WP_046278955.1.
- H+ [periplasm] + 3-Oxoadipate [periplasm] ⇌ H+ [cytosol] + 3-Oxoadipate [cytosol]. 3OXOADPt LPAREN pp RPAREN, no gene assigned.
- H+ [periplasm] + 4-Hydroxy-L-threonine [periplasm] ⇌ 4-Hydroxy-L-threonine [cytosol] + H+ [cytosol]. 4-hydroxy-L-threonine transport, no gene assigned.
- Acetate [periplasm] + H+ [periplasm] ⇌ Acetate [cytosol] + H+ [cytosol]. Acetate reversible transport via proton symport (periplasm), encoded by WP_046278955.1.
- Acetate [periplasm] + Sodium [periplasm] ⇌ Acetate [cytosol] + Sodium [cytosol]. Na+/Acetate symport (periplasm), encoded by WP_046278955.1.
- ATP [cytosol] + H2O [cytosol] + L-Arginine [periplasm] → ADP [cytosol] + L-Arginine [cytosol] + H+ [cytosol] + Phosphate [cytosol]. L-arginine transport via ABC system (periplasm) (EC 3.6.3.21), encoded by WP_046280206.1 and WP_046280207.1 and WP_046280208.1 and WP_046280376.1.
- Arsenite [cytosol] + Sodium [periplasm] → Sodium [cytosol] + Arsenite [periplasm]. Arsenite transporter via sodium antiport (periplasm), encoded by WP_046278469.1.
- Arsenite [cytosol] + ATP [cytosol] + H2O [cytosol] → ADP [cytosol] + H+ [cytosol] + Phosphate [cytosol] + Arsenite [periplasm]. Arsenite efflux via ATP hydrolysis (periplasm) (EC 3.6.3.16), encoded by WP_046280618.1.
- ATP [cytosol] + H2O [cytosol] + L-Aspartate [periplasm] → ADP [cytosol] + L-Aspartate [cytosol] + H+ [cytosol] + Phosphate [cytosol]. L-aspartate transport via ABC system (periplasm) (EC 3.6.3.21), encoded by WP_046280206.1 and WP_046280207.1 and WP_046280208.1 and WP_046280376.1.
- H+ [periplasm] + Butanol [periplasm] ⇌ H+ [cytosol] + Butanol [cytosol]. Butanol transport via proton symport (periplasm), no gene assigned.
- Butyrate (n-C4:0) [periplasm] + H+ [periplasm] ⇌ Butyrate (n-C4:0) [cytosol] + H+ [cytosol]. Butyrate transport via proton symport, reversible (periplasm), encoded by WP_046278955.1.
- Butyrate (n-C4:0) [periplasm] + Sodium [periplasm] → Butyrate (n-C4:0) [cytosol] + Sodium [cytosol]. Butyrate transport via sodium symport (periplasm), encoded by WP_046278955.1.
- ATP [cytosol] + H2O [cytosol] + Calcium [periplasm] → ADP [cytosol] + Calcium [cytosol] + H+ [cytosol] + Phosphate [cytosol]. Calcium transport via ABC system (periplasm) (EC 3.6.3.8), encoded by WP_046276505.1.
- Catechol [periplasm] ⇌ Catechol [cytosol]. Catechol transport via diffusion   periplasm, no gene assigned.
- ATP [cytosol] + H2O [cytosol] + Cys-Gly [periplasm] → ADP [cytosol] + Cys-Gly [cytosol] + H+ [cytosol] + Phosphate [cytosol]. L-Cysteinylglycine (Cys-Gly) transport via ABC system (periplasm), no gene assigned.
- CO2 [periplasm] ⇌ CO2 [cytosol]. CO2 transporter via diffusion (periplasm), spontaneous (no gene).
- ATP [cytosol] + H2O [cytosol] + Cu2+ [periplasm] → ADP [cytosol] + Cu2+ [cytosol] + H+ [cytosol] + Phosphate [cytosol]. Copper transport via ABC system (periplasm) (EC 3.6.3.4), encoded by WP_046280586.1.
- D-Alanine [periplasm] + H+ [periplasm] → D-Alanine [cytosol] + H+ [cytosol]. D-alanine transport in via proton symport (periplasm), no gene assigned.
- Ethanol [periplasm] ⇌ Ethanol [cytosol]. Ethanol reversible transport via diffusion (periplasm), spontaneous (no gene).
- ATP [cytosol] + CoA [cytosol] + H+ [periplasm] + Isobutyrate [periplasm] → AMP [cytosol] + H+ [cytosol] + Diphosphate [cytosol] + Isobutyryl-CoA [cytosol]. Fatty-acid--CoA ligase (isobutanoate transport via vectoral Co-A coupling), encoded by WP_049559672.1.
- ATP [cytosol] + CoA [cytosol] + Butyrate (n-C4:0) [periplasm] + H+ [periplasm] → AMP [cytosol] + Butanoyl-CoA [cytosol] + H+ [cytosol] + Diphosphate [cytosol]. Fatty-acid--CoA ligase (butanoate transport via vectoral Co-A coupling), encoded by WP_049559672.1.
- ATP [cytosol] + CoA [cytosol] + H+ [periplasm] + 3-Methylbutanoic acid [periplasm] → AMP [cytosol] + H+ [cytosol] + Diphosphate [cytosol] + Isovaleryl-CoA [cytosol]. Fatty-acid--CoA ligase (isovalerate transport via vectoral Co-A coupling), encoded by WP_049559672.1.
- Formaldehyde [periplasm] ⇌ Formaldehyde [cytosol]. Formaldehyde transport via diffusion (periplasm), spontaneous (no gene).
- D-Gluconate [periplasm] + H+ [periplasm] ⇌ D-Gluconate [cytosol] + H+ [cytosol]. D-gluconate transport via proton symport, reversible (periplasm), no gene assigned.
- D-Glucose [periplasm] + H+ [periplasm] → D-Glucose [cytosol] + H+ [cytosol]. D-glucose transport in via proton symport (periplasm), encoded by WP_046277373.1.
- ATP [cytosol] + H2O [cytosol] + L-Glutamate [periplasm] → ADP [cytosol] + L-Glutamate [cytosol] + H+ [cytosol] + Phosphate [cytosol]. L-glutamate transport via ABC system (periplasm) (EC 3.6.3.21), encoded by WP_046280206.1 and WP_046280207.1 and WP_046280208.1 and WP_046280376.1.
- Glycerol [cytosol] ⇌ Glycerol [periplasm]. Glycerol transport via channel (periplasm), spontaneous (no gene).
- Sodium [periplasm] + Bicarbonate [periplasm] → Bicarbonate [cytosol] + Sodium [cytosol]. Bicarbonate transport (Na/HCO3 cotransport periplasme), encoded by WP_046277400.1 or WP_046280149.1.
- H2O [periplasm] ⇌ H2O [cytosol]. H2O transport via diffusion (periplasm), spontaneous (no gene).
- H2 [periplasm] ⇌ H2 [cytosol]. Hydrogen transport diffusion (periplasm), spontaneous (no gene).
- H+ [periplasm] + Hexanoate (n-C6:0) [periplasm] ⇌ H+ [cytosol] + Hexanoate (n-C6:0) [cytosol]. Hexanoate transport via proton symport, reversible (periplasm), no gene assigned.
- ATP [cytosol] + H2O [cytosol] + L-Histidine [periplasm] → ADP [cytosol] + H+ [cytosol] + L-Histidine [cytosol] + Phosphate [cytosol]. L-histidine transport via ABC system (periplasm) (EC 3.6.3.21), encoded by WP_046280206.1 and WP_046280207.1 and WP_046280208.1 and WP_046280376.1.
- Hypoxanthine [periplasm] ⇌ Hypoxanthine [cytosol]. Hypoxanthine transport (periplasm), no gene assigned.
- ATP [cytosol] + H2O [cytosol] + L-Isoleucine [periplasm] → ADP [cytosol] + H+ [cytosol] + L-Isoleucine [cytosol] + Phosphate [cytosol]. L-isoleucine transport via ABC system (periplasm), encoded by WP_046280206.1 and WP_046280207.1 and WP_046280208.1 and WP_046280376.1.
- ATP [cytosol] + H2O [cytosol] + KDO(2)-lipid IV(A) [cytosol] → ADP [cytosol] + H+ [cytosol] + Phosphate [cytosol] + KDO(2)-lipid IV(A) [periplasm]. KDO(2)-lipid IV A transport via ABC system (periplasm), encoded by WP_046279091.1 or WP_046280574.1 or WP_049557838.1.
- ATP [cytosol] + H2O [cytosol] + L-Leucine [periplasm] → ADP [cytosol] + H+ [cytosol] + L-Leucine [cytosol] + Phosphate [cytosol]. L-leucine transport via ABC system (periplasm), encoded by WP_046280206.1 and WP_046280207.1 and WP_046280208.1 and WP_046280376.1.
- H+ [periplasm] + Melibiose [periplasm] → H+ [cytosol] + Melibiose [cytosol]. Melibiose transport in via symport (periplasm), encoded by WP_046278700.1.
- Methanol [periplasm] ⇌ Methanol [cytosol]. Methanol reversible transport via diffusion (periplasm), spontaneous (no gene).
- ATP [cytosol] + H2O [cytosol] + L-Methionine [periplasm] → ADP [cytosol] + H+ [cytosol] + L-Methionine [cytosol] + Phosphate [cytosol]. L-methionine transport via ABC system (periplasm), encoded by WP_046280206.1 and WP_046280207.1 and WP_046280208.1 and WP_046280376.1.
- ATP [cytosol] + H2O [cytosol] + 1,2-didodecanoyl-sn-glycerol 3-phosphate [cytosol] → ADP [cytosol] + H+ [cytosol] + Phosphate [cytosol] + 1,2-didodecanoyl-sn-glycerol 3-phosphate [periplasm]. Phosphatidate transport via ABC system (n-C12:0, periplasm), encoded by WP_046279091.1 or WP_046280574.1 or WP_049557838.1.
- ATP [cytosol] + H2O [cytosol] + 1,2-ditetradecanoyl-sn-glycerol 3-phosphate [cytosol] → ADP [cytosol] + H+ [cytosol] + Phosphate [cytosol] + 1,2-ditetradecanoyl-sn-glycerol 3-phosphate [periplasm]. Phosphatidate transport via ABC system (n-C14:0, periplasm), encoded by WP_046279091.1 or WP_046280574.1 or WP_049557838.1.
- ATP [cytosol] + H2O [cytosol] + 1,2-ditetradec-7-enoyl-sn-glycerol 3-phosphate [cytosol] → ADP [cytosol] + H+ [cytosol] + Phosphate [cytosol] + 1,2-ditetradec-7-enoyl-sn-glycerol 3-phosphate [periplasm]. Phosphatidate transport via ABC system (n-C14:1, periplasm), encoded by WP_046279091.1 or WP_046280574.1 or WP_049557838.1.
- ATP [cytosol] + H2O [cytosol] + 1,2-dihexadecanoyl-sn-glycerol 3-phosphate [cytosol] → ADP [cytosol] + H+ [cytosol] + Phosphate [cytosol] + 1,2-dihexadecanoyl-sn-glycerol 3-phosphate [periplasm]. Phosphatidate transport via ABC system (n-C16:0, periplasm), encoded by WP_046279091.1 or WP_046280574.1 or WP_049557838.1.
- ATP [cytosol] + H2O [cytosol] + 1,2-dihexadec-9-enoyl-sn-glycerol 3-phosphate [cytosol] → ADP [cytosol] + H+ [cytosol] + Phosphate [cytosol] + 1,2-dihexadec-9-enoyl-sn-glycerol 3-phosphate [periplasm]. Phosphatidate transport via ABC system (n-C16:1, periplasm), encoded by WP_046279091.1 or WP_046280574.1 or WP_049557838.1.
- ATP [cytosol] + H2O [cytosol] + 1,2-dioctadecanoyl-sn-glycerol 3-phosphate [cytosol] → ADP [cytosol] + H+ [cytosol] + Phosphate [cytosol] + 1,2-dioctadecanoyl-sn-glycerol 3-phosphate [periplasm]. Phosphatidate transport via ABC system (n-C18:0, periplasm), encoded by WP_046279091.1 or WP_046280574.1 or WP_049557838.1.
- ATP [cytosol] + H2O [cytosol] + 1,2-dioctadec-11-enoyl-sn-glycerol 3-phosphate [cytosol] → ADP [cytosol] + H+ [cytosol] + Phosphate [cytosol] + 1,2-dioctadec-11-enoyl-sn-glycerol 3-phosphate [periplasm]. Phosphatidate transport via ABC system (n-C18:1, periplasm), encoded by WP_046279091.1 or WP_046280574.1 or WP_049557838.1.
- ATP [cytosol] + H2O [cytosol] + Phosphatidylethanolamine (didodecanoyl, n-C12:0) [cytosol] → ADP [cytosol] + H+ [cytosol] + Phosphate [cytosol] + Phosphatidylethanolamine (didodecanoyl, n-C12:0) [periplasm]. Phosphatidylethanolamine transport via ABC system (n-C12:0, periplasm), encoded by WP_046279091.1 or WP_046280574.1 or WP_049557838.1.
- ATP [cytosol] + H2O [cytosol] + Phosphatidylethanolamine (ditetradecanoyl, n-C14:0) [cytosol] → ADP [cytosol] + H+ [cytosol] + Phosphate [cytosol] + Phosphatidylethanolamine (ditetradecanoyl, n-C14:0) [periplasm]. Phosphatidylethanolamine transport via ABC system (n-C14:0, periplasm), encoded by WP_046279091.1 or WP_046280574.1 or WP_049557838.1.
- ATP [cytosol] + H2O [cytosol] + Phosphatidylethanolamine (ditetradec-7-enoyl, n-C14:1) [cytosol] → ADP [cytosol] + H+ [cytosol] + Phosphate [cytosol] + Phosphatidylethanolamine (ditetradec-7-enoyl, n-C14:1) [periplasm]. Phosphatidylethanolamine transport via ABC system (n-C14:1, periplasm), encoded by WP_046279091.1 or WP_046280574.1 or WP_049557838.1.
- ATP [cytosol] + H2O [cytosol] + Phosphatidylethanolamine (dihexadecanoyl, n-C16:0) [cytosol] → ADP [cytosol] + H+ [cytosol] + Phosphate [cytosol] + Phosphatidylethanolamine (dihexadecanoyl, n-C16:0) [periplasm]. Phosphatidylethanolamine transport via ABC system (n-C16:0, periplasm), encoded by WP_046279091.1 or WP_046280574.1 or WP_049557838.1.
- ATP [cytosol] + H2O [cytosol] + Phosphatidylethanolamine (dihexadec-9enoyl, n-C16:1) [cytosol] → ADP [cytosol] + H+ [cytosol] + Phosphate [cytosol] + Phosphatidylethanolamine (dihexadec-9enoyl, n-C16:1) [periplasm]. Phosphatidylethanolamine transport via ABC system (n-C16:1, periplasm), encoded by WP_046279091.1 or WP_046280574.1 or WP_049557838.1.
- ATP [cytosol] + H2O [cytosol] + Phosphatidylethanolamine (dioctadecanoyl, n-C18:0) [cytosol] → ADP [cytosol] + H+ [cytosol] + Phosphate [cytosol] + Phosphatidylethanolamine (dioctadecanoyl, n-C18:0) [periplasm]. Phosphatidylethanolamine transport via ABC system (n-C18:0, periplasm), encoded by WP_046279091.1 or WP_046280574.1 or WP_049557838.1.
- ATP [cytosol] + H2O [cytosol] + Phosphatidylethanolamine (dioctadec-11-enoyl, n-C18:1) [cytosol] → ADP [cytosol] + H+ [cytosol] + Phosphate [cytosol] + Phosphatidylethanolamine (dioctadec-11-enoyl, n-C18:1) [periplasm]. Phosphatidylethanolamine transport via ABC system (n-C18:1, periplasm), encoded by WP_046279091.1 or WP_046280574.1 or WP_049557838.1.
- ATP [cytosol] + H2O [cytosol] + Phosphatidylglycerol (didodecanoyl, n-C12:0) [cytosol] → ADP [cytosol] + H+ [cytosol] + Phosphate [cytosol] + Phosphatidylglycerol (didodecanoyl, n-C12:0) [periplasm]. Phosphatidylglycerol transport via ABC system (n-C12:0, periplasm), encoded by WP_046279091.1 or WP_046280574.1 or WP_049557838.1.
- ATP [cytosol] + H2O [cytosol] + Phosphatidylglycerol (ditetradecanoyl, n-C14:0) [cytosol] → ADP [cytosol] + H+ [cytosol] + Phosphate [cytosol] + Phosphatidylglycerol (ditetradecanoyl, n-C14:0) [periplasm]. Phosphatidylglycerol transport via ABC system (n-C14:0, periplasm), encoded by WP_046279091.1 or WP_046280574.1 or WP_049557838.1.
- ATP [cytosol] + H2O [cytosol] + Phosphatidylglycerol (ditetradec-7-enoyl, n-C14:1) [cytosol] → ADP [cytosol] + H+ [cytosol] + Phosphate [cytosol] + Phosphatidylglycerol (ditetradec-7-enoyl, n-C14:1) [periplasm]. Phosphatidylglycerol transport via ABC system (n-C14:1, periplasm), encoded by WP_046279091.1 or WP_046280574.1 or WP_049557838.1.
- ATP [cytosol] + H2O [cytosol] + Phosphatidylglycerol (dihexadecanoyl, n-C16:0) [cytosol] → ADP [cytosol] + H+ [cytosol] + Phosphate [cytosol] + Phosphatidylglycerol (dihexadecanoyl, n-C16:0) [periplasm]. Phosphatidylglycerol transport via ABC system (n-C16:0, periplasm), encoded by WP_046279091.1 or WP_046280574.1 or WP_049557838.1.
- ATP [cytosol] + H2O [cytosol] + Phosphatidylglycerol (dihexadec-9-enoyl, n-C16:1) [cytosol] → ADP [cytosol] + H+ [cytosol] + Phosphate [cytosol] + Phosphatidylglycerol (dihexadec-9-enoyl, n-C16:1) [periplasm]. Phosphatidylglycerol transport via ABC system (n-C16:1, periplasm), encoded by WP_046279091.1 or WP_046280574.1 or WP_049557838.1.
- ATP [cytosol] + H2O [cytosol] + Phosphatidylglycerol (dioctadecanoyl, n-C18:0) [cytosol] → ADP [cytosol] + H+ [cytosol] + Phosphate [cytosol] + Phosphatidylglycerol (dioctadecanoyl, n-C18:0) [periplasm]. Phosphatidylglycerol transport via ABC system (n-C18:0, periplasm), encoded by WP_046279091.1 or WP_046280574.1 or WP_049557838.1.
- ATP [cytosol] + H2O [cytosol] + Phosphatidylglycerol (dioctadec-11-enoyl, n-C18:1) [cytosol] → ADP [cytosol] + H+ [cytosol] + Phosphate [cytosol] + Phosphatidylglycerol (dioctadec-11-enoyl, n-C18:1) [periplasm]. Phosphatidylglycerol transport via ABC system (n-C18:1, periplasm), encoded by WP_046279091.1 or WP_046280574.1 or WP_049557838.1.
- ATP [cytosol] + H2O [cytosol] + Phosphatidylglycerophosphate (didodecanoyl, n-C12:0) [cytosol] → ADP [cytosol] + H+ [cytosol] + Phosphate [cytosol] + Phosphatidylglycerophosphate (didodecanoyl, n-C12:0) [periplasm]. Phosphatidylglycerophosphate transport via ABC system (n-C12:0, periplasm), encoded by WP_046279091.1 or WP_046280574.1 or WP_049557838.1.
- ATP [cytosol] + H2O [cytosol] + Phosphatidylglycerophosphate (ditetradecanoyl, n-C14:0) [cytosol] → ADP [cytosol] + H+ [cytosol] + Phosphate [cytosol] + Phosphatidylglycerophosphate (ditetradecanoyl, n-C14:0) [periplasm]. Phosphatidylglycerophosphate transport via ABC system (n-C14:0, periplasm), encoded by WP_046279091.1 or WP_046280574.1 or WP_049557838.1.
- ATP [cytosol] + H2O [cytosol] + Phosphatidylglycerophosphate (dihexadecanoyl, n-C16:0) [cytosol] → ADP [cytosol] + H+ [cytosol] + Phosphate [cytosol] + Phosphatidylglycerophosphate (dihexadecanoyl, n-C16:0) [periplasm]. Phosphatidylglycerophosphate transport via ABC system (n-C16:0, periplasm), encoded by WP_046279091.1 or WP_046280574.1 or WP_049557838.1.
- ATP [cytosol] + H2O [cytosol] + Phosphatidylglycerophosphate (dihexadec-9-enoyl, n-C16:1) [cytosol] → ADP [cytosol] + H+ [cytosol] + Phosphate [cytosol] + Phosphatidylglycerophosphate (dihexadec-9-enoyl, n-C16:1) [periplasm]. Phosphatidylglycerophosphate transport via ABC system (n-C16:1, periplasm), encoded by WP_046279091.1 or WP_046280574.1 or WP_049557838.1.
- ATP [cytosol] + H2O [cytosol] + Phosphatidylglycerophosphate (dioctadecanoyl, n-C18:0) [cytosol] → ADP [cytosol] + H+ [cytosol] + Phosphate [cytosol] + Phosphatidylglycerophosphate (dioctadecanoyl, n-C18:0) [periplasm]. Phosphatidylglycerophosphate transport via ABC system (n-C18:0, periplasm), encoded by WP_046279091.1 or WP_046280574.1 or WP_049557838.1.
- ATP [cytosol] + H2O [cytosol] + Phosphatidylglycerophosphate (dioctadec-11-enoyl, n-C18:1) [cytosol] → ADP [cytosol] + H+ [cytosol] + Phosphate [cytosol] + Phosphatidylglycerophosphate (dioctadec-11-enoyl, n-C18:1) [periplasm]. Phosphatidylglycerophosphate transport via ABC system (n-C18:1, periplasm), encoded by WP_046279091.1 or WP_046280574.1 or WP_049557838.1.
- H+ [periplasm] + Propionate (n-C3:0) [periplasm] → H+ [cytosol] + Propionate (n-C3:0) [cytosol]. H+/Propionate symporter (periplasm), encoded by WP_046278955.1.
- Sodium [periplasm] + Propionate (n-C3:0) [periplasm] → Sodium [cytosol] + Propionate (n-C3:0) [cytosol]. Na+/Propionate symporter (periplasm), encoded by WP_046278955.1.
- ATP [cytosol] + H2O [cytosol] + L-Proline [periplasm] → ADP [cytosol] + H+ [cytosol] + Phosphate [cytosol] + L-Proline [cytosol]. L-proline transport via ABC system (periplasm), encoded by WP_046280206.1 and WP_046280207.1 and WP_046280208.1 and WP_046280376.1.
- ATP [cytosol] + H2O [cytosol] + Putrescine [periplasm] → ADP [cytosol] + H+ [cytosol] + Phosphate [cytosol] + Putrescine [cytosol]. Putrescine transport via ABC system (periplasm) (EC 3.6.3.31), encoded by WP_046280169.1.
- H+ [periplasm] + Pyruvate [periplasm] ⇌ H+ [cytosol] + Pyruvate [cytosol]. Pyruvate reversible transport via proton symport (periplasm), encoded by WP_046278955.1.
- Sodium [periplasm] + Pyruvate [periplasm] → Sodium [cytosol] + Pyruvate [cytosol]. Pyruvate transport via sodium symport, encoded by WP_046278955.1.
- ATP [cytosol] + H2O [cytosol] + Salmochelin-S4 [cytosol] → ADP [cytosol] + H+ [cytosol] + Phosphate [cytosol] + Salmochelin-S4 [periplasm]. Salmochelin S4 transport via ABC system periplasm, encoded by WP_046277300.1.
- D-tartrate [periplasm] ⇌ D-tartrate [cytosol]. D Tartrate facilitated transport periplasm, no gene assigned.
- ATP [cytosol] + H2O [cytosol] + Taurine [periplasm] → ADP [cytosol] + H+ [cytosol] + Phosphate [cytosol] + Taurine [cytosol]. Taurine transport via ABC system (periplasm) (EC 3.6.3.36), no gene assigned.
- H+ [periplasm] + 4-Hydroxybenzoate [periplasm] ⇌ 4-Hydroxybenzoate [cytosol] + H+ [cytosol]. UHBZ1t LPAREN pp RPAREN, no gene assigned.
- ATP [cytosol] + H2O [cytosol] + L-Valine [periplasm] → ADP [cytosol] + H+ [cytosol] + Phosphate [cytosol] + L-Valine [cytosol]. L-valine transport via ABC system (periplasm), encoded by WP_046280206.1 and WP_046280207.1 and WP_046280208.1 and WP_046280376.1.
- H+ [periplasm] + Arsenate [periplasm] ⇌ Arsenate [cytosol] + H+ [cytosol]. Arsenate reversible transport via symport (periplasm), no gene assigned.
- Arsenate [cytosol] + Sodium [periplasm] → Sodium [cytosol] + Arsenate [periplasm]. Arsenate transporter via sodium antiport (periplasm), encoded by WP_046278469.1.
- ATP [cytosol] + Reduced glutathione [cytosol] + H2O [cytosol] → ADP [cytosol] + H+ [cytosol] + Phosphate [cytosol] + Reduced glutathione [periplasm]. Glutathione export via ABC system (cytoplasm to periplasm), encoded by WP_046277991.1.
- ATP [cytosol] + H2O [cytosol] + Reduced glutathione [periplasm] → ADP [cytosol] + Reduced glutathione [cytosol] + H+ [cytosol] + Phosphate [cytosol]. Reduced glutathione via ABC system (periplasm), encoded by (WP_046277227.1 and WP_046281208.1 and WP_046281548.1 and WP_046282423.1) or (WP_046279602.1 and WP_046280817.1 and WP_046281548.1 and WP_046282423.1) or (WP_046279602.1 and WP_046281208.1 and WP_046281548.1 and WP_046282423.1).
- H+ [cytosol] + Indole [cytosol] → H+ [periplasm] + Indole [periplasm]. Indole transport via proton symport, irreversible (periplasm), encoded by WP_046276495.1 or (WP_046276495.1 and WP_046279597.1).
- H+ [periplasm] + Indole [periplasm] ⇌ H+ [cytosol] + Indole [cytosol]. Indole transport via proton symport, reversible (periplasm), no gene assigned.